Organism: Gossypium hirsutum
Source: MapMan bin assignment (PLAZA 5.0)

Genes assigned to this bin (2):
- Gohir.A12G174000
- Gohir.D12G176700

MapMan bin: Protein modification > targeting peptide maturation > plastid > plastidial inner envelope protease (AraSP)
Identifier: 18.11.3.2
Parent bin: Protein modification > targeting peptide maturation > plastid
